AGORA2 Pantoea agglomerans 190: Vitamin B2 metabolism
Organism: Pantoea agglomerans 190
13 reactions and 12 genes.
Reactions are grouped by the subsystem they have in other AGORA2 strains.

1. 3,4-Dihydroxy-2-butanone-4-phosphate synthase (DB4PS), EC 4.1.99.12
   D-ribulose 5-phosphate(2-) -> 3,4-dihydroxy-2-butanone 4-phosphate + Formate + proton  (cytoplasm)
   Genes: Pantoea_agglomerans_190__.RAST.CDS.4061 and Pantoea_agglomerans_190__.RAST.CDS.2889
   MetaNetX MNXR26412

2. riboflavin synthase (RBFSa), EC 2.5.1.9
   4-(1-D-Ribitylamino)-5-aminouracil + 3,4-dihydroxy-2-butanone 4-phosphate -> 6,7-Dimethyl-8-(1-D-ribityl)lumazine + 2 Water + hydrogenphosphate  (cytoplasm)
   Genes: Pantoea_agglomerans_190__.RAST.CDS.1632 or Pantoea_agglomerans_190__.RAST.CDS.552
   MetaNetX MNXR82301

3. riboflavin synthase (RBFSb), EC 2.5.1.9
   2 6,7-Dimethyl-8-(1-D-ribityl)lumazine -> 4-(1-D-Ribitylamino)-5-aminouracil + Riboflavin  (cytoplasm)
   Genes: Pantoea_agglomerans_190__.RAST.CDS.2500
   MetaNetX MNXR84099

4. Riboflavin Kinase (RBFK), EC 2.7.1.26
   ATP + Riboflavin -> ADP + FMN + proton  (cytoplasm)
   Genes: Pantoea_agglomerans_190__.RAST.CDS.1350 and Pantoea_agglomerans_190__.RAST.CDS.1350
   KEGG R00549; MetaNetX MNXR103429

5. FMN Adenylyltransferase (FMNAT), EC 2.7.7.2
   ATP + FMN + proton -> Flavin adenine dinucleotide oxidized + Diphosphate  (cytoplasm)
   Genes: Pantoea_agglomerans_190__.RAST.CDS.1350 and Pantoea_agglomerans_190__.RAST.CDS.1350
   Rhea 17240; KEGG R00161; MetaNetX MNXR95501

6. FMN reductase (FMNRx), EC 1.5.1.29
   FMN + proton + Nicotinamide adenine dinucleotide - reduced -> Reduced FMN + Nicotinamide adenine dinucleotide  (cytoplasm)
   Genes: Pantoea_agglomerans_190__.RAST.CDS.2047
   MetaNetX MNXR69003

7. Ferroxidase (FERO), EC 1.16.3.1
   4 Fe2+ + 4 proton + O2 -> 4 Fe3+ + 2 Water  (cytoplasm)
   Genes: Pantoea_agglomerans_190__.RAST.CDS.1949
   MetaNetX MNXR2250

8. GTP cyclohydrolase II (GTPCII), EC 3.5.4.25
   GTP + 3 Water -> 2,5-Diamino-6-hydroxy-4-(5-phosphoribosylamino)-pyrimidine + Formate + 2 proton + Diphosphate  (cytoplasm)
   Genes: Pantoea_agglomerans_190__.RAST.CDS.2889
   MetaNetX MNXR2835

9. diaminohydroxyphosphoribosylaminopyrimidine deaminase (DHPPDA), EC 3.5.4.26
   2,5-Diamino-6-hydroxy-4-(5-phosphoribosylamino)-pyrimidine + Water + proton -> 5-Amino-6-(5-phosphoribosylamino)uracil + Ammonium  (cytoplasm)
   Genes: Pantoea_agglomerans_190__.RAST.CDS.1631 and Pantoea_agglomerans_190__.RAST.CDS.1631
   MetaNetX MNXR82287

10. 5-amino-6-(5-phosphoribosylamino)uracil reductase (APRAUR), EC 1.1.1.193
   5-Amino-6-(5-phosphoribosylamino)uracil + proton + Nicotinamide adenine dinucleotide phosphate - reduced -> 5-Amino-6-(5-phosphoribitylamino)uracil + Nicotinamide adenine dinucleotide phosphate  (cytoplasm)
   Genes: Pantoea_agglomerans_190__.RAST.CDS.1631
   MetaNetX MNXR745

11. pyrimidine phosphatase (PMDPHT), EC 3.1.3.-
   5-Amino-6-(5-phosphoribitylamino)uracil + Water -> 4-(1-D-Ribitylamino)-5-aminouracil + hydrogenphosphate  (cytoplasm)
   MetaNetX MNXR4352

12. GTP diphosphokinase (GTPDPK), EC 2.7.6.5
   ATP + GTP -> AMP + Guanosine 3-diphosphate 5-triphosphate + proton  (cytoplasm)
   Genes: Pantoea_agglomerans_190__.RAST.CDS.3854 or Pantoea_agglomerans_190__.RAST.CDS.4613
   MetaNetX MNXR69192

13. 5-Nucleotidase (dTMP) (NTD5_a), EC 3.1.3.35, 3.1.3.5, 3.1.3.89
   Water + NMN -> hydrogenphosphate + N-Ribosylnicotinamide  (cytoplasm)
   Genes: Pantoea_agglomerans_190__.RAST.CDS.1702
   MetaNetX MNXR15016

Genes: Pantoea_agglomerans_190__.RAST.CDS.1631, Pantoea_agglomerans_190__.RAST.CDS.4061, Pantoea_agglomerans_190__.RAST.CDS.2889, Pantoea_agglomerans_190__.RAST.CDS.1949, Pantoea_agglomerans_190__.RAST.CDS.1350, Pantoea_agglomerans_190__.RAST.CDS.2047, Pantoea_agglomerans_190__.RAST.CDS.3854, Pantoea_agglomerans_190__.RAST.CDS.4613, Pantoea_agglomerans_190__.RAST.CDS.1702, Pantoea_agglomerans_190__.RAST.CDS.1632, Pantoea_agglomerans_190__.RAST.CDS.552, Pantoea_agglomerans_190__.RAST.CDS.2500